A KEGG organism pathway
Organism: Alistipes ihumii (Prokaryotes > Bacteria > Bacteroidota > Alistipes)
The steps and any description are KEGG's general ones. This genome's genes are matched to them by orthology.

[Reactions]
* UDP-glucose <=> UDP-glucuronate. UDP-glucose + H2O + 2 NAD+ <=> UDP-glucuronate + 2 NADH + 2 H+ (R00286, EC 1.1.1.22). Catalysed by UDPglucose 6-dehydrogenase: NQ491_08680, NQ491_11015.
* D-Glucuronate <=> L-Gulonate. L-Gulonate + NADP+ <=> D-Glucuronate + NADPH + H+ (R01481, EC 1.1.1.2). Catalysed by alcohol dehydrogenase (NADP+): NQ491_00890.
* L-Xylulose <=> L-Xylulose 1-phosphate. ATP + L-Xylulose <=> ADP + L-Xylulose 1-phosphate (R01902, EC 2.7.1.5). Catalysed by rhamnulokinase: NQ491_00150.
* D-Ribulose 5-phosphate <=> D-Xylulose 5-phosphate (R01529, EC 5.1.3.1). Catalysed by ribulose-phosphate 3-epimerase: rpe (NQ491_00010).
* D-Ribulose 1-phosphate <=> Glycerone phosphate + Glycolaldehyde (R12696, EC 4.1.2.17). Catalysed by L-fuculose-phosphate aldolase: NQ491_02865.
* L-Arabinose <=> L-Ribulose (R01761, EC 5.3.1.4). Catalysed by L-arabinose isomerase: NQ491_02815.

This pathway is Pentose and glucuronate interconversions - Alistipes ihumii.
KEGG pathway aiu00040
Class: Metabolism > Carbohydrate metabolism
